One subsystem of EMBL GEMs Robiginitalea myxolifaciens DSM 21019, a genome-scale metabolic model of Robiginitalea myxolifaciens DSM 21019: 6 reactions and 8 genes.
The model file names no subsystems; reactions are grouped by the subsystem or pathway that their identifiers have in BiGG, VMH, KEGG or MetaCyc, so a group may be only a fragment of its pathway.

1. Glutaminase, EC 6.3.5.5
   L-Glutamine + H2O => L-Glutamate + Ammonium  (periplasm)
   Genes: WP_092982051.1

2. Glutamine synthetase, EC 6.3.1.2
   ATP + L-Glutamate + Ammonium => ADP + L-Glutamine + H+ + Phosphate  (cytosol)
   Genes: WP_092982866.1 or WP_092982867.1

3. Glutaminase, EC 6.3.5.5
   L-Glutamine + H2O => L-Glutamate + Ammonium  (cytosol)
   Genes: WP_092982449.1

4. Glutamate dehydrogenase  NAD, EC 1.4.1.4
   L-Glutamate + H2O + NAD+ => 2-Oxoglutarate + H+ + NADH + Ammonium  (cytosol)
   Genes: WP_092982104.1 or WP_092983554.1

5. Glutamate dehydrogenase (NADP), EC 1.4.1.4
   L-Glutamate + H2O + NADP+ <=> 2-Oxoglutarate + H+ + NADPH + Ammonium  (cytosol)
   Genes: WP_092982104.1 or WP_092983554.1

6. Glutamate synthase (NADPH), EC 1.4.1.13
   2-Oxoglutarate + L-Glutamine + H+ + NADPH => 2 L-Glutamate + NADP+  (cytosol)
   Genes: WP_092983418.1 and WP_092983420.1

Genes: WP_092982866.1, WP_092982867.1, WP_092982104.1, WP_092983554.1, WP_092982449.1, WP_092982051.1, WP_092983418.1, WP_092983420.1

Subsystem: Glutamate metabolism